Protein lipoylation via exogenous pathway in Pycnonotus jocosus

Class: Protein modification. Proteins placed by automatic annotation (unreviewed entries).

Sub-pathway: protein N(6)-(lipoyl)lysine from lipoate
Step 2 of 2: lipoyl amidotransferase (EC 2.3.1.200). Genes: Lipt1 (PYCJOC_R01185, A0A7L2P7R7)
  N(6)-[(R)-lipoyl]-L-lysyl-[glycine-cleavage complex H protein] + L-lysyl-[lipoyl-carrier protein] = L-lysyl-[glycine-cleavage complex H protein] + N(6)-[(R)-lipoyl]-L-lysyl-[lipoyl-carrier protein] [RHEA:16413]
  (R)-lipoyl-5'-AMP + L-lysyl-[lipoyl-carrier protein] = N(6)-[(R)-lipoyl]-L-lysyl-[lipoyl-carrier protein] + AMP + 2 H(+) [RHEA:20473]
